cellulose biosynthesis

Organism: Cucumis melo
Source: MuskmelonCyc enzyme list, placed on PMN pathways by enzyme name (computationally predicted pathway/genome database)

Reactions in order:
1. UDP-α-D-glucose + cellulose => cellulose + UDP (EC 2.4.1.12; CELLULOSE-SYNTHASE-UDP-FORMING-RXN)
   enzyme: cellulose synthase, encoded by MELO3C016263.2, MELO3C016267.2, MELO3C016268.2, MELO3C016269.2, MELO3C016270.2, MELO3C016271.2, MELO3C008022.2, MELO3C023114.2, MELO3C018830.2, MELO3C024950.2, MELO3C024951.2, MELO3C013191.2, MELO3C029017.2, MELO3C029018.2, MELO3C023551.2, MELO3C019293.2, MELO3C019295.2, MELO3C019297.2, MELO3C034701.2, MELO3C034954.2, MELO3C034955.2, MELO3C025029.2, MELO3C022385.2, MELO3C003689.2, MELO3C002672.2, MELO3C003916.2, MELO3C006455.2, MELO3C031839.2

Genes (28): MELO3C016263.2, MELO3C016267.2, MELO3C016268.2, MELO3C016269.2, MELO3C016270.2, MELO3C016271.2, MELO3C008022.2, MELO3C023114.2, MELO3C018830.2, MELO3C024950.2, MELO3C024951.2, MELO3C013191.2, MELO3C029017.2, MELO3C029018.2, MELO3C023551.2, MELO3C019293.2, MELO3C019295.2, MELO3C019297.2, MELO3C034701.2, MELO3C034954.2, MELO3C034955.2, MELO3C025029.2, MELO3C022385.2, MELO3C003689.2, MELO3C002672.2, MELO3C003916.2, MELO3C006455.2, MELO3C031839.2

Identifier: PWY-1001
Pathway class: Primary Cell Wall; Polysaccharide Biosynthesis; Secondary Cell Wall
Evidence in the reference record: experimental

Summary (from the reference record of this pathway):
Cellulose is present universally in the cell walls of plants. It accounts for about 20% (by weight) of the primary cell walls and about 50% of the secondary cell walls. The primary structure of cellulose is a linear array of D-glucose joined by beta (1,4) glycosyl linkage. The biosynthesis of cellulose is catalyzed by the cellulose synthase enzyme complex which is visualized as rosettes located in the plasma membrane. It is proposed that each rosette is composed of six subunits, and each rosette subunit in turn is composed of 6 cellulose synthases. Each individual cellulose synthase catalyzes the formation of one glucan chain which then associates with neighbor chains of the same rosette to form cellulose microfibrils [PMID 12514238]. In Arabidopsis, at least six cellulose synthase genes were shown to be required in cellulose synthesis. CesA1, CesA3, and CesA6 are involved in cellulose biosynthesis in the primary walls. CesA4, CesA7, and CesA8 are involved in cellulose synthesis in the secondary walls. Mutant and mutant complementation analysis indicate that these isoforms of cellulose synthase are not functionally redundant. UDP-glucose channeled from sucrose degradation is the substrate for cellulose synthesis. It was hypothesized that cellulose synthesis needs a primer. Recent work in cotton has shown that sitosterol-beta-glucose can serve as a primer. UDP-glucose can be used to form sterol cellodextrins from sitosterol-beta-glucose, presumably catalyzed by a cellulose synthase [PMID 11778054]. In addition to cellulose synthase, endo-1,4-beta-glucanase is also required in cellulose biosynthesis. It is possibly involved in trimming off defective glucans from the growing microfibrils, or cleaving off the sitosterol-beta-glucose primer from the growing glucan chains [PMID 11351091].
